Cell wall organisation > cutin and suberin > cuticular lipid formation > alkane-forming pathway > CER1-CER3 alkane-forming complex > electron supply module > NADH:cytochrome-b5 reductase (CBR)
Zostera marina, MapMan bin assignment (PLAZA 5.0)

Identifier: 21.9.1.7.1.3.1
Parent bin: Cell wall organisation > cutin and suberin > cuticular lipid formation > alkane-forming pathway > CER1-CER3 alkane-forming complex > electron supply module

Genes assigned to this bin (1):
- Zosma02g24260
